Organism: Trifolium pratense
Source: MapMan bin assignment (PLAZA 5.0)

Genes assigned to this bin (2):
- TPR.G17571
- TPR.G37846

MapMan bin: Protein homeostasis > ubiquitin-proteasome system > ubiquitin-fold protein deconjugation > RUB deconjugation > COP9 signalosome complex > component CSN1
Identifier: 19.2.3.3.1.1
Parent bin: Protein homeostasis > ubiquitin-proteasome system > ubiquitin-fold protein deconjugation > RUB deconjugation > COP9 signalosome complex
